Organism: Brumicola nitratireducens FR1064. Proteins placed by automatic annotation (unreviewed entries).

Sub-pathway: L-glutamate 5-semialdehyde from L-glutamate
Step 1 of 2: glutamate 5-kinase (EC 2.7.2.11). Genes: proB (GNIT_3587, G4QNX3)
  L-glutamate + ATP = L-glutamyl 5-phosphate + ADP [RHEA:14877]
Step 2 of 2: glutamate-5-semialdehyde dehydrogenase (EC 1.2.1.41). Genes: proA (GNIT_0751, G4QJ27), proA (GNIT_3586, G4QNX2)
  L-glutamate 5-semialdehyde + phosphate + NADP(+) = L-glutamyl 5-phosphate + NADPH + H(+) [RHEA:19541]

Sub-pathway: L-proline from L-glutamate 5-semialdehyde
Step 1 of 1: pyrroline-5-carboxylate reductase (EC 1.5.1.2). Genes: proC (GNIT_2746, G4QIC9)
  L-proline + NADP(+) = (S)-1-pyrroline-5-carboxylate + NADPH + 2 H(+) [RHEA:14109]
  L-proline + NAD(+) = (S)-1-pyrroline-5-carboxylate + NADH + 2 H(+) [RHEA:14105]

Pathway: L-proline biosynthesis (amino-acid biosynthesis) in Brumicola nitratireducens FR1064.
